Glycine biosynthesis in Lautropia dentalis

Class: Amino-acid biosynthesis. Proteins placed by automatic annotation (unreviewed entries).

Sub-pathway: glycine from L-serine
Step 1 of 1: glycine hydroxymethyltransferase (EC 2.1.2.1). Genes: glyA (EHV23_13015, A0A3R8NAQ6)
  (6R)-5,10-methylene-5,6,7,8-tetrahydrofolate + glycine + H2O = (6S)-5,6,7,8-tetrahydrofolate + L-serine [RHEA:15481]
